Organism: Roseovarius indicus. Proteins placed by automatic annotation (unreviewed entries).

Sub-pathway: succinyl-CoA from propanoyl-CoA
Step 1 of 3: propionyl-CoA carboxylase (EC 6.4.1.3). Genes: XM52_14140 (A0A0T5P7P3)
  propanoyl-CoA + hydrogencarbonate + ATP = (S)-methylmalonyl-CoA + ADP + phosphate + H(+) [RHEA:23720]

Pathway: propanoyl-CoA degradation (metabolic intermediate metabolism) in Roseovarius indicus.
